Protein lipoylation via endogenous pathway in Tsuneonella dongtanensis

Class: Protein modification. Proteins placed by automatic annotation (unreviewed entries).

Sub-pathway: protein N(6)-(lipoyl)lysine from octanoyl-[acyl-carrier-protein]
Step 1 of 2: lipoyl(octanoyl) transferase (EC 2.3.1.181). Genes: lipB (A6F68_00959, A0A1B2ABL3)
  octanoyl-[ACP] + L-lysyl-[protein] = N(6)-octanoyl-L-lysyl-[protein] + holo-[ACP] + H(+) [RHEA:17665]
Step 2 of 2: lipoyl synthase (EC 2.8.1.8). Genes: lipA (A6F68_02171, A0A1B2AEU3)
  [[Fe-S] cluster scaffold protein carrying a second [4Fe-4S](2+) cluster] + N(6)-octanoyl-L-lysyl-[protein] + 2 oxidized [2Fe-2S]-[ferredoxin] + 2 S-adenosyl-L-methionine + 4 H(+) = [[Fe-S] cluster scaffold protein] + N(6)-[(R)-dihydrolipoyl]-L-lysyl-[protein] + 4 Fe(3+) + 2 hydrogen sulfide + 2 5'-deoxyadenosine + 2 L-methionine + 2 reduced [2Fe-2S]-[ferredoxin] [RHEA:16585]
